Organism: Cucumis sativus
Source: MapMan bin assignment (MapMan store resource 536)

Dehydrogenase component P-protein (1):
csav3_2g025570

Aminomethyltransferase component T-protein (1):
csav3_1g010620

Dihydrolipoyl dehydrogenase component L-protein (2):
csav3_3g015360, csav3_6g000070

Lipoamide-containing component H-protein (2):
csav3_1g046250, csav3_3g049390

MapMan bin: Photosynthesis > photorespiration > glycine decarboxylase complex
Identifier: 1.3.4
Parent bin: Photosynthesis > photorespiration
Child terms with annotated genes: Photosynthesis > photorespiration > glycine decarboxylase complex > glycine dehydrogenase component P-protein (1); Photosynthesis > photorespiration > glycine decarboxylase complex > aminomethyltransferase component T-protein (1); Photosynthesis > photorespiration > glycine decarboxylase complex > dihydrolipoyl dehydrogenase component L-protein (2); Photosynthesis > photorespiration > glycine decarboxylase complex > lipoamide-containing component H-protein (2)
